Organism: Chlamydomonas reinhardtii
Source: MapMan bin assignment (PLAZA 5.0)

NACK-PQR signalling pathway (3):
- CHLRE_01g010000v5 (uncharacterized protein)
- CHLRE_10g464100v5 (uncharacterized protein)
- CHLRE_12g508900v5 (uncharacterized protein)

Katanin ATP-dependent microtubule severing complex (1):
- CHLRE_03g160450v5 (uncharacterized protein)

MapMan bin: Cell cycle organisation > cytokinesis > phragmoplast disassembly
Identifier: 13.4.4
Parent bin: Cell cycle organisation > cytokinesis
Child terms with annotated genes: Cell cycle organisation > cytokinesis > phragmoplast disassembly > NACK-PQR signalling pathway (3); Cell cycle organisation > cytokinesis > phragmoplast disassembly > Katanin ATP-dependent microtubule severing complex (1)
